Organism: Salipiger profundus. Proteins placed by automatic annotation (unreviewed entries).

Sub-pathway: betaine aldehyde from choline (cytochrome c reductase route)
Step 1 of 1: choline dehydrogenase (EC 1.1.99.1). Genes: Ga0080559_TMP2121 (A0A1U7D415)
  choline + A = betaine aldehyde + AH2 [RHEA:17433]

Not placed at a step:
Other members. Genes: betI (Ga0080559_TMP2118, A0A1U7D422)

Pathway: betaine biosynthesis via choline pathway (amine and polyamine biosynthesis) in Salipiger profundus.
